FMN biosynthesis in Mongoliibacter ruber

Class: Cofactor biosynthesis. Proteins placed by automatic annotation (unreviewed entries).

Sub-pathway: FMN from riboflavin (ATP route)
Step 1 of 1: riboflavin kinase (EC 2.7.1.26); FAD synthase (EC 2.7.7.2). Genes: CLW00_10737 (A0A2T0WJU6)
  riboflavin + ATP = FMN + ADP + H(+) [RHEA:14357]
  FMN + ATP + H(+) = FAD + diphosphate [RHEA:17237]
